EMBL GEMs Geobacter lovleyi SZ: Membrane Metabolism
Organism: Geobacter lovleyi SZ
9 reactions and 2 genes.
The model file names no subsystems; reactions are grouped by the subsystem or pathway that their identifiers have in BiGG, VMH, KEGG or MetaCyc, so a group may be only a fragment of its pathway.

- 3 H+ + (S)-Methylmalonyl-CoA + 2 NADPH + Arachidic acid -> CO2 + CoA + H2O + 2 NADP+ + Methyl behenic acid in the cytosol. FASm220, encoded by WP_012469599.1.
- 3 H+ + (S)-Methylmalonyl-CoA + 2 NADPH + Methyl behenic acid -> CO2 + CoA + H2O + 2 NADP+ + Dimethyl lignoceric acid in the cytosol. FASm240, encoded by WP_012469599.1.
- 3 H+ + (S)-Methylmalonyl-CoA + 2 NADPH + Dimethyl lignoceric acid -> CO2 + CoA + H2O + 2 NADP+ + Tri-methyl hexacosanoate in the cytosol. FASm260, encoded by WP_012469599.1.
- 3 H+ + (S)-Methylmalonyl-CoA + 2 NADPH + Tri-methyl hexacosanoate -> CO2 + CoA + H2O + 2 NADP+ + Tetra-methyl octacosanoate in the cytosol. FASm280, encoded by WP_012469599.1.
- 2 H+ + 2 Tetra-methyl octacosanoate + Phthiocerol A -> 2 H2O + Phthiocerol dimycocerosate A (Mtb) in the cytosol. PDIMAS, no gene assigned.
- 14 H+ + 2 Malonyl-CoA + 2 (S)-Methylmalonyl-CoA + 10 NADPH + Eicosanoyl-ACP (n-C20:0) -> 2 CO2 + 4 CoA + 5 H2O + 10 NADP+ + Phthiocerol precursor bound ACP in the cytosol. PREPTHS, encoded by WP_012469599.1 and WP_012470317.1.
- H2O + Phthiocerol precursor bound ACP -> Acyl carrier protein + H+ + Phthiocerol precursor in the cytosol. PREPHACPH, no gene assigned.
- H+ + Phthiocerol precursor -> CO2 + Phthiodolone in the cytosol. PHTHDLS, no gene assigned.
- S-Adenosyl-L-methionine + NADPH + Phthiodolone -> S-Adenosyl-L-homocysteine + NADP+ + Phthiocerol A in the cytosol. PHTHS, no gene assigned.